Reactions with no subsystem in Laminaria digitata (part 11 of 26)
Subsystem of phaeogem Laminaria digitata MALE, a genome-scale metabolic model of Laminaria digitata. It holds 1494 reactions and 8604 genes.

reaction | equation | compartment | EC | gene rule | PMID
RXN-18154 | 4 Mn2+ + 2 dioxygen + 4 H2O -> 8 H+ + 4 MnIVO2 | cytosol | - | (L_digitata_M_contig154540_1_1 and L_digitata_M_contig147978_1_1) or (L_digitata_M_contig43149_1_1 and L_digitata_M_contig9606_1_1 and L_digitata_M_contig39557_1_1 and L_digitata_M_contig9005_5_1) or (L_digitata_M_contig9005_5_1) or (L_digitata_M_contig54583_3_1) or (L_digitata_M_contig153328_1_1) | -
ABC-type guanine transporter | ATP [cytosol] + guanine [cytosol] + H2O [cytosol] -> ADP [cytosol] + guanine [extracellular] + phosphate [cytosol] + H+ [cytosol] | several | - | (L_digitata_M_contig44153_1_1) or (L_digitata_M_contig15983_1_1) or (L_digitata_M_contig44153_2_1) or (L_digitata_M_contig18080_1_1 and L_digitata_M_contig15983_1_1 and L_digitata_M_contig44153_2_1) | -
ATP phosphohydrolase (capsular-polysaccharide-exporting) | ATP [cytosol] + a capsular polysaccharide [cytosol] + H2O [cytosol] -> a capsular polysaccharide [extracellular] + phosphate [cytosol] + ADP [cytosol] | several | - | L_digitata_M_contig109882_1_1 | -
protoheme transport via ABC system | H2O [cytosol] + heme b [extracellular] + ATP [cytosol] <-> heme b [cytosol] + ADP [cytosol] + phosphate [cytosol] + H+ [cytosol] | several | - | (L_digitata_M_contig142193_1_1 and L_digitata_M_contig48769_1_1) or (L_digitata_M_contig48769_2_1 and L_digitata_M_contig130239_1_1) | -
ATP phosphohydrolase (peptide-exporting) | ATP [cytosol] + an antigen peptide [cytosol] + H2O [cytosol] -> ADP [cytosol] + an antigen peptide [extracellular] + phosphate [cytosol] + H+ [cytosol] | several | - | (L_digitata_M_contig16417_1_1) or (L_digitata_M_contig4578_2_3) or (L_digitata_M_contig66771_1_1 and L_digitata_M_contig137048_1_1) or (L_digitata_M_contig22929_2_1) or (L_digitata_M_contig129789_1_1 and L_digitata_M_contig101995_1_1) or (L_digitata_M_contig16903_4_1 and L_digitata_M_contig122301_1_1 and L_digitata_M_contig109404_1_1) | -
Puromycin efflux  via ABC system | ATP [cytosol] + a xenobiotic [cytosol] + H2O [cytosol] -> ADP [cytosol] + phosphate [cytosol] + a xenobiotic [extracellular] | several | - | (L_digitata_M_contig36751_2_1) or (L_digitata_M_contig4986_1_1) or (L_digitata_M_contig3212_1_1 and L_digitata_M_contig36751_2_1) or (L_digitata_M_contig7776_1_1) or (L_digitata_M_contig68678_1_1) or (L_digitata_M_contig22795_1_1) or (L_digitata_M_contig3212_1_1) or (L_digitata_M_contig33508_1_1) or (L_digitata_M_contig35526_1_2 and L_digitata_M_contig30256_1_1) or (L_digitata_M_contig22929_1_1) or (L_digitata_M_contig35526_1_2) or (L_digitata_M_contig10446_1_1) or (L_digitata_M_contig16863_1_1) or (L_digitata_M_contig30256_2_1) or (L_digitata_M_contig106217_1_1) | -
ATPase, cytosolic | H+ [cytosol] + ATP [cytosol] + H2O [cytosol] -> 2 H+ [extracellular] + ADP [cytosol] + phosphate [cytosol] | several | - | (L_digitata_M_contig40249_1_1 and L_digitata_M_contig32534_1_1 and L_digitata_M_contig21722_1_1 and L_digitata_M_contig40249_2_1 and L_digitata_M_contig40536_1_1) or (L_digitata_M_contig788_1_1) or (L_digitata_M_contig24331_1_3 and L_digitata_M_contig39727_1_1 and L_digitata_M_contig39727_2_1) or (L_digitata_M_contig8417_1_1) or (L_digitata_M_contig137090_1_1) or (L_digitata_M_contig31985_1_1) or (L_digitata_M_contig95093_1_1) or (L_digitata_M_contig12676_1_2) or (L_digitata_M_contig154545_2_1) or (L_digitata_M_contig67155_1_1) or (L_digitata_M_contig86157_1_1 and L_digitata_M_contig8417_1_1) or (L_digitata_M_contig83245_1_1) | -
ATP phosphohydrolase (Na+/K+-exchanging) | 2 K+ [extracellular] + 3 Na+ [cytosol] + H2O [cytosol] + ATP [cytosol] -> phosphate [cytosol] + ADP [cytosol] + H+ [cytosol] + 2 K+ [cytosol] + 3 Na+ [extracellular] | several | - | (L_digitata_M_contig23833_1_1 and L_digitata_M_contig60858_1_1) or (L_digitata_M_contig40357_2_1) or (L_digitata_M_contig40357_1_1) or (L_digitata_M_contig38643_1_1) or (L_digitata_M_contig60858_1_1) or (L_digitata_M_contig112678_1_1) or (L_digitata_M_contig41053_2_1) or (L_digitata_M_contig23833_1_1 and L_digitata_M_contig34843_1_1 and L_digitata_M_contig53645_1_1 and L_digitata_M_contig60858_1_1 and L_digitata_M_contig79675_1_1 and L_digitata_M_contig80677_1_1 and L_digitata_M_contig40357_2_1 and L_digitata_M_contig25759_1_1) or (L_digitata_M_contig34843_1_1) or (L_digitata_M_contig79675_1_1) or (L_digitata_M_contig53645_1_1) or (L_digitata_M_contig62837_1_1) or (L_digitata_M_contig25759_2_1) | -
microtubule severing ATPase | a microtubule + ATP + H2O -> an α/β tubulin heterodimer + ADP + phosphate + H+ | cytosol | - | (L_digitata_M_contig37103_1_1) or (L_digitata_M_contig8998_1_1) or (L_digitata_M_contig25308_3_1) or (L_digitata_M_contig25308_1_1) or (L_digitata_M_contig36004_1_1) or (L_digitata_M_contig64682_1_1) or (L_digitata_M_contig11107_2_1) or (L_digitata_M_contig176_2_1) or (L_digitata_M_contig11216_3_1) or (L_digitata_M_contig31500_1_1) or (L_digitata_M_contig64682_1_1 and L_digitata_M_contig37103_1_1 and L_digitata_M_contig25308_3_1 and L_digitata_M_contig25308_1_1) or (L_digitata_M_contig1417_5_1) or (L_digitata_M_contig1417_4_1) or (L_digitata_M_contig64682_1_1 and L_digitata_M_contig25308_3_1 and L_digitata_M_contig25308_1_1) or (L_digitata_M_contig7263_2_1) or (L_digitata_M_contig64682_2_1) | -
4-Hydroxybenzoate carboxy-lyase | H+ + 4-Hydroxybenzoate -> CO2 + phenol | cytosol | - | L_digitata_M_contig128337_1_1 | -
2-Aryl-2-methylmalonate carboxy-lyase | 2-aryl-2-methylmalonate + H+ <-> CO2 + 2-arylpropanoate | cytosol | - | L_digitata_M_contig70045_1_1 | -
D-dopachrome carboxy-lyase | D-dopachrome + H+ -> 5,6-dihydroxyindole + CO2 | cytosol | - | (L_digitata_M_contig104371_2_1 and L_digitata_M_contig104371_1_1 and L_digitata_M_contig2986_4_1) or (L_digitata_M_contig108792_1_1) or (L_digitata_M_contig51808_1_1) or (L_digitata_M_contig39045_1_1) or (L_digitata_M_contig2986_4_1) or (L_digitata_M_contig104371_2_1) or (L_digitata_M_contig104371_1_1) or (L_digitata_M_contig104371_2_1 and L_digitata_M_contig104371_1_1 and L_digitata_M_contig2986_4_1 and L_digitata_M_contig108792_1_1) or (L_digitata_M_contig104371_2_1 and L_digitata_M_contig104371_1_1) | -
rxn02346 | (2S,3S)-2,3-dihydroxy-5-oxohexanedioate -> pyruvate + tartronate semialdehyde | cytosol | - | L_digitata_M_contig138363_2_1 | -
Hydroxypyruvate ketol-isomerase | hydroxypyruvate <-> tartronate semialdehyde | cytosol | - | (L_digitata_M_contig130896_2_1) or (L_digitata_M_contig73515_2_1) | -
1-Aminocyclopropane-1-carboxylate endolyase (deaminating) | 1-aminocyclopropane-1-carboxylate + H2O -> ammonium + 2-oxobutanoate | cytosol | - | L_digitata_M_contig10919_1_1 and L_digitata_M_contig52863_1_1 | -
(R)-2-hydroxybutanoate dehydrogenase (NADP+) | (R)-2-hydroxybutanoate + NADP+ <-> 2-oxobutanoate + NADPH + H+ | cytosol | - | L_digitata_M_contig47779_1_1 and L_digitata_M_contig47779_2_4 and L_digitata_M_contig79085_2_1 and L_digitata_M_contig13163_3_1 | -
2,3-diaminopropanoate ammonia-lyase | H2O + 2,3-diaminopropanoate -> 2 ammonium + pyruvate | cytosol | - | L_digitata_M_contig88214_2_1 | -
Protein disulfide isomerase | a protein with incorrect disulfide bonds -> a protein with correct disulfide bonds | cytosol | - | (L_digitata_M_contig5120_1_1) or (L_digitata_M_contig1871_5_1) or (L_digitata_M_contig26990_2_1) or (L_digitata_M_contig65226_1_1) or (L_digitata_M_contig24976_2_1) or (L_digitata_M_contig34660_1_1) or (L_digitata_M_contig1452_2_1) or (L_digitata_M_contig34713_2_1) or (L_digitata_M_contig11842_1_1) or (L_digitata_M_contig16517_2_1) or (L_digitata_M_contig67672_1_1) or (L_digitata_M_contig132_2_1) or (L_digitata_M_contig238_3_1) or (L_digitata_M_contig11602_2_1) or (L_digitata_M_contig4584_2_2) or (L_digitata_M_contig93354_1_1) or (L_digitata_M_contig27774_1_1) or (L_digitata_M_contig12396_1_1) or (L_digitata_M_contig47121_1_1 and L_digitata_M_contig125032_2_1 and L_digitata_M_contig104517_1_1 and L_digitata_M_contig26990_2_1 and L_digitata_M_contig12868_1_1 and L_digitata_M_contig137884_1_1) or (L_digitata_M_contig33963_1_1) or (L_digitata_M_contig113711_1_1) or (L_digitata_M_contig13821_1_1 and L_digitata_M_contig11842_1_1) or (L_digitata_M_contig5120_1_1 and L_digitata_M_contig76649_1_1) or (L_digitata_M_contig97210_1_1 and L_digitata_M_contig114020_1_1 and L_digitata_M_contig113711_1_1 and L_digitata_M_contig11602_2_1 and L_digitata_M_contig67672_1_1) or (L_digitata_M_contig13633_2_1) or (L_digitata_M_contig9904_2_1) or (L_digitata_M_contig548_3_1) or (L_digitata_M_contig125032_2_1 and L_digitata_M_contig47121_1_1 and L_digitata_M_contig104517_1_1 and L_digitata_M_contig26990_2_1 and L_digitata_M_contig12868_1_1 and L_digitata_M_contig11842_1_1 and L_digitata_M_contig137884_1_1 and L_digitata_M_contig13821_1_1) or (L_digitata_M_contig76649_1_1) or (L_digitata_M_contig47121_1_1) or (L_digitata_M_contig97210_1_1 and L_digitata_M_contig114020_1_1) or (L_digitata_M_contig81087_2_1) or (L_digitata_M_contig20348_1_1) or (L_digitata_M_contig65226_1_1 and L_digitata_M_contig48878_1_1) or (L_digitata_M_contig2784_2_1) or (L_digitata_M_contig97210_1_1 and L_digitata_M_contig67672_1_1 and L_digitata_M_contig114020_1_1) | -
DNA topoisomerase (ATP-hydrolysing) | a double stranded DNA + ATP -> a negatively supercoiled DNA + ADP + phosphate | cytosol | - | (L_digitata_M_contig16036_1_1 and L_digitata_M_contig62173_1_1 and L_digitata_M_contig87440_1_1) or (L_digitata_M_contig6068_1_1) or (L_digitata_M_contig24817_1_1) or (L_digitata_M_contig6685_1_1) or (L_digitata_M_contig132713_1_1) or (L_digitata_M_contig30422_2_1) or (L_digitata_M_contig17912_1_1) or (L_digitata_M_contig143749_1_1 and L_digitata_M_contig15291_1_1 and L_digitata_M_contig15291_2_1 and L_digitata_M_contig24817_1_1 and L_digitata_M_contig65367_1_1) or (L_digitata_M_contig4319_1_1 and L_digitata_M_contig101900_1_1 and L_digitata_M_contig136249_1_1 and L_digitata_M_contig90931_1_1 and L_digitata_M_contig110439_1_1 and L_digitata_M_contig98204_1_1 and L_digitata_M_contig114559_1_1) or (L_digitata_M_contig129795_1_1 and L_digitata_M_contig140218_1_1) or (L_digitata_M_contig152370_1_1 and L_digitata_M_contig142382_1_1) or (L_digitata_M_contig70812_1_1) or (L_digitata_M_contig123222_2_1 and L_digitata_M_contig131352_1_1 and L_digitata_M_contig93861_1_1 and L_digitata_M_contig125640_1_1 and L_digitata_M_contig143838_1_1) or (L_digitata_M_contig62173_1_1 and L_digitata_M_contig87440_1_1) or (L_digitata_M_contig23515_1_1 and L_digitata_M_contig30422_2_1) or (L_digitata_M_contig59090_1_1) or (L_digitata_M_contig89313_1_1 and L_digitata_M_contig129795_1_1 and L_digitata_M_contig122825_1_1 and L_digitata_M_contig140218_1_1 and L_digitata_M_contig83372_1_1 and L_digitata_M_contig126074_1_1 and L_digitata_M_contig82292_1_1 and L_digitata_M_contig135421_1_1 and L_digitata_M_contig117097_1_1 and L_digitata_M_contig99986_1_1 and L_digitata_M_contig116241_1_1 and L_digitata_M_contig139062_2_1 and L_digitata_M_contig151246_1_1 and L_digitata_M_contig64984_1_1) or (L_digitata_M_contig89313_1_1 and L_digitata_M_contig83372_1_1) or (L_digitata_M_contig74528_1_1) or (L_digitata_M_contig467_4_1) or (L_digitata_M_contig467_8_1) or (L_digitata_M_contig23515_1_1) or (L_digitata_M_contig28933_1_1) or (L_digitata_M_contig89313_1_1 and L_digitata_M_contig129795_1_1 and L_digitata_M_contig140218_1_1 and L_digitata_M_contig83372_1_1 and L_digitata_M_contig135421_1_1 and L_digitata_M_contig117097_1_1 and L_digitata_M_contig99986_1_1 and L_digitata_M_contig114559_1_1 and L_digitata_M_contig4319_1_1 and L_digitata_M_contig101900_1_1 and L_digitata_M_contig132713_1_1 and L_digitata_M_contig116241_1_1 and L_digitata_M_contig151246_1_1 and L_digitata_M_contig122825_1_1 and L_digitata_M_contig136249_1_1 and L_digitata_M_contig126074_1_1 and L_digitata_M_contig82292_1_1 and L_digitata_M_contig90931_1_1 and L_digitata_M_contig110439_1_1 and L_digitata_M_contig139062_2_1 and L_digitata_M_contig98204_1_1 and L_digitata_M_contig64984_1_1) or (L_digitata_M_contig143749_1_1 and L_digitata_M_contig15291_1_1 and L_digitata_M_contig15291_2_1 and L_digitata_M_contig33837_1_1 and L_digitata_M_contig24817_1_1 and L_digitata_M_contig65367_1_1) or (L_digitata_M_contig59090_1_1 and L_digitata_M_contig6068_1_1 and L_digitata_M_contig122075_1_1) or (L_digitata_M_contig46818_1_1 and L_digitata_M_contig16036_1_1 and L_digitata_M_contig10154_3_1 and L_digitata_M_contig70812_1_1 and L_digitata_M_contig62173_1_1 and L_digitata_M_contig81425_1_1 and L_digitata_M_contig87440_1_1 and L_digitata_M_contig6685_1_1) or (L_digitata_M_contig59090_1_1 and L_digitata_M_contig6068_1_1) or (L_digitata_M_contig152370_1_1 and L_digitata_M_contig74528_1_1 and L_digitata_M_contig134616_1_1 and L_digitata_M_contig142382_1_1) or (L_digitata_M_contig46818_1_1) or (L_digitata_M_contig129795_1_1 and L_digitata_M_contig140218_1_1 and L_digitata_M_contig126074_1_1 and L_digitata_M_contig135421_1_1 and L_digitata_M_contig99986_1_1 and L_digitata_M_contig151246_1_1) or (L_digitata_M_contig94737_1_1 and L_digitata_M_contig101631_2_1 and L_digitata_M_contig140106_1_1 and L_digitata_M_contig77598_1_1 and L_digitata_M_contig96650_1_1) or (L_digitata_M_contig15291_1_1 and L_digitata_M_contig24817_1_1 and L_digitata_M_contig65367_1_1 and L_digitata_M_contig15291_2_1) or (L_digitata_M_contig107175_1_1) or (L_digitata_M_contig122825_1_1 and L_digitata_M_contig117097_1_1) or (L_digitata_M_contig28612_5_1) or (L_digitata_M_contig134616_1_1) or (L_digitata_M_contig16036_1_1 and L_digitata_M_contig62173_1_1 and L_digitata_M_contig87440_1_1 and L_digitata_M_contig46818_1_1) or (L_digitata_M_contig143749_1_1) or (L_digitata_M_contig62173_1_1) or (L_digitata_M_contig94737_1_1 and L_digitata_M_contig101631_2_1 and L_digitata_M_contig8338_1_1 and L_digitata_M_contig140106_1_1 and L_digitata_M_contig145376_1_1 and L_digitata_M_contig96650_1_1 and L_digitata_M_contig77598_1_1 and L_digitata_M_contig144975_1_1 and L_digitata_M_contig140283_1_1 and L_digitata_M_contig36509_1_1 and L_digitata_M_contig118297_1_1 and L_digitata_M_contig121175_2_1) or (L_digitata_M_contig67444_1_1 and L_digitata_M_contig127507_1_1 and L_digitata_M_contig107175_1_1 and L_digitata_M_contig103795_1_1) or (L_digitata_M_contig110439_1_1) or (L_digitata_M_contig135421_1_1) or (L_digitata_M_contig17557_2_1 and L_digitata_M_contig104635_1_1) or (L_digitata_M_contig116241_1_1) or (L_digitata_M_contig152370_1_1 and L_digitata_M_contig74528_1_1 and L_digitata_M_contig17912_1_1 and L_digitata_M_contig134616_1_1 and L_digitata_M_contig123222_2_1 and L_digitata_M_contig131352_1_1 and L_digitata_M_contig93861_1_1 and L_digitata_M_contig125640_1_1 and L_digitata_M_contig37240_1_1 and L_digitata_M_contig143838_1_1 and L_digitata_M_contig142382_1_1) or (L_digitata_M_contig15291_1_1) or (L_digitata_M_contig94737_1_1 and L_digitata_M_contig101631_2_1 and L_digitata_M_contig8338_1_1 and L_digitata_M_contig140106_1_1 and L_digitata_M_contig145376_1_1 and L_digitata_M_contig96650_1_1 and L_digitata_M_contig77598_1_1 and L_digitata_M_contig144975_1_1 and L_digitata_M_contig140283_1_1 and L_digitata_M_contig118297_1_1 and L_digitata_M_contig121175_2_1) or (L_digitata_M_contig33837_1_1) or (L_digitata_M_contig467_7_1 and L_digitata_M_contig467_5_1 and L_digitata_M_contig467_8_1 and L_digitata_M_contig467_2_1) or (L_digitata_M_contig16036_1_1) or (L_digitata_M_contig123222_2_1) or (L_digitata_M_contig1896_1_1) or (L_digitata_M_contig3671_1_1) or (L_digitata_M_contig84868_1_1) or (L_digitata_M_contig104920_1_1) or (L_digitata_M_contig91225_1_1) or (L_digitata_M_contig34903_4_1) or (L_digitata_M_contig123581_1_1) or (L_digitata_M_contig147320_1_1) or (L_digitata_M_contig132926_1_1) or (L_digitata_M_contig32890_2_1) | -
DNA topoisomerase type I (single strand cut, ATP-independent) | a negatively supercoiled DNA -> a relaxed DNA | cytosol | - | (L_digitata_M_contig386_1_5) or (L_digitata_M_contig16036_1_1 and L_digitata_M_contig62173_1_1 and L_digitata_M_contig87440_1_1) or (L_digitata_M_contig24817_1_1) or (L_digitata_M_contig6685_1_1) or (L_digitata_M_contig62173_1_1 and L_digitata_M_contig87440_1_1) or (L_digitata_M_contig143749_1_1 and L_digitata_M_contig15291_1_1 and L_digitata_M_contig15291_2_1 and L_digitata_M_contig33837_1_1 and L_digitata_M_contig24817_1_1 and L_digitata_M_contig65367_1_1) or (L_digitata_M_contig143749_1_1 and L_digitata_M_contig15291_1_1 and L_digitata_M_contig15291_2_1 and L_digitata_M_contig24817_1_1 and L_digitata_M_contig65367_1_1) or (L_digitata_M_contig152370_1_1 and L_digitata_M_contig142382_1_1) or (L_digitata_M_contig70812_1_1) or (L_digitata_M_contig123222_2_1 and L_digitata_M_contig131352_1_1 and L_digitata_M_contig93861_1_1 and L_digitata_M_contig125640_1_1 and L_digitata_M_contig143838_1_1) or (L_digitata_M_contig28933_1_1) or (L_digitata_M_contig46818_1_1 and L_digitata_M_contig16036_1_1 and L_digitata_M_contig10154_3_1 and L_digitata_M_contig70812_1_1 and L_digitata_M_contig62173_1_1 and L_digitata_M_contig81425_1_1 and L_digitata_M_contig87440_1_1 and L_digitata_M_contig6685_1_1) or (L_digitata_M_contig46818_1_1) or (L_digitata_M_contig28612_5_1) or (L_digitata_M_contig107175_1_1) or (L_digitata_M_contig15291_1_1 and L_digitata_M_contig24817_1_1 and L_digitata_M_contig65367_1_1 and L_digitata_M_contig15291_2_1) or (L_digitata_M_contig134616_1_1) or (L_digitata_M_contig16036_1_1 and L_digitata_M_contig62173_1_1 and L_digitata_M_contig87440_1_1 and L_digitata_M_contig46818_1_1) or (L_digitata_M_contig143749_1_1) or (L_digitata_M_contig62173_1_1) or (L_digitata_M_contig59090_1_1 and L_digitata_M_contig6068_1_1 and L_digitata_M_contig122075_1_1) or (L_digitata_M_contig90399_1_1) or (L_digitata_M_contig152370_1_1 and L_digitata_M_contig74528_1_1 and L_digitata_M_contig134616_1_1 and L_digitata_M_contig37240_1_1 and L_digitata_M_contig142382_1_1) or (L_digitata_M_contig467_4_1) or (L_digitata_M_contig23515_1_1) or (L_digitata_M_contig15291_1_1) or (L_digitata_M_contig33837_1_1) or (L_digitata_M_contig16036_1_1) or (L_digitata_M_contig3671_1_1) or (L_digitata_M_contig103795_1_1) or (L_digitata_M_contig32890_2_1) | -
CbiB | ATP + adenosylcobyrate + (R)-1-aminopropan-2-ol -> phosphate + adenosylcobinamide + H+ + ADP | cytosol | - | L_digitata_M_contig68343_2_1 | -
AdoCbi kinase/AdoCbi-phosphate guanylyltransferase | adenosylcobinamide + a purine ribonucleoside 5'-triphosphate -> adenosyl-cobinamide phosphate + a purine ribonucleoside 5'-diphosphate + H+ | cytosol | - | (L_digitata_M_contig94787_2_1) or (L_digitata_M_contig134608_1_1) | -
rxn04413 | adenosylcobinamide + GTP -> adenosyl-cobinamide phosphate + GDP + H+ | cytosol | - | (L_digitata_M_contig94787_2_1) or (L_digitata_M_contig134608_1_1) | -
TTL | ATP + detyrosinated α-tubulin + L-tyrosine -> tyrosinated α-tubulin + ADP + phosphate + H+ | cytosol | - | (L_digitata_M_contig13889_2_1 and L_digitata_M_contig61147_1_1 and L_digitata_M_contig13889_3_1) or (L_digitata_M_contig5690_1_1) or (L_digitata_M_contig61147_1_1 and L_digitata_M_contig13889_3_1) or (L_digitata_M_contig5690_1_1 and L_digitata_M_contig2738_1_1) | -
L-Glutamine-ABC transport | ATP [cytosol] + L-glutamine [extracellular] + H2O [cytosol] -> ADP [cytosol] + phosphate [cytosol] + L-glutamine [cytosol] + H+ [cytosol] | several | - | L_digitata_M_contig90269_1_1 | -
Asn-tRNAAsn:L-glutamine amido-ligase (ADP-forming) | L-glutamine + an L-aspartyl-[tRNAAsn] + ATP + H2O -> H+ + L-glutamate + an L-asparaginyl-[tRNAAsn] + phosphate + ADP | cytosol | - | (L_digitata_M_contig13056_2_1) or (L_digitata_M_contig106789_1_1) or (L_digitata_M_contig61651_1_1) or (L_digitata_M_contig15897_1_1) or (L_digitata_M_contig1077_1_1) or (L_digitata_M_contig98853_1_1) or (L_digitata_M_contig82517_1_1) or (L_digitata_M_contig106789_1_1 and L_digitata_M_contig12906_1_2) or (L_digitata_M_contig138905_1_1 and L_digitata_M_contig61651_2_1 and L_digitata_M_contig100210_1_1) or (L_digitata_M_contig7282_2_1) or (L_digitata_M_contig106789_1_1 and L_digitata_M_contig12906_1_2 and L_digitata_M_contig61651_1_1) or (L_digitata_M_contig75030_1_1) or (L_digitata_M_contig45332_2_1) or (L_digitata_M_contig9542_1_1) or (L_digitata_M_contig143143_1_1) or (L_digitata_M_contig61651_2_1) or (L_digitata_M_contig138905_1_1 and L_digitata_M_contig100210_1_1) or (L_digitata_M_contig144306_1_1 and L_digitata_M_contig109886_1_1 and L_digitata_M_contig61651_1_1 and L_digitata_M_contig12906_1_2 and L_digitata_M_contig106789_1_1 and L_digitata_M_contig154033_1_1) or (L_digitata_M_contig112571_1_1) or (L_digitata_M_contig83962_1_1) or (L_digitata_M_contig147566_1_1) or (L_digitata_M_contig149214_1_1) or (L_digitata_M_contig82945_1_1) or (L_digitata_M_contig68796_2_1) or (L_digitata_M_contig76670_1_1) or (L_digitata_M_contig82477_2_1) or (L_digitata_M_contig142758_1_1) or (L_digitata_M_contig92940_1_1) | -
L-asparaginyl-tRNAasn hydrolase | an L-asparaginyl-[tRNAAsn] + H2O -> L-asparagine + tRNAAsn + H+ | cytosol | - | (L_digitata_M_contig7847_1_1) or (L_digitata_M_contig76364_1_1 and L_digitata_M_contig92355_2_2 and L_digitata_M_contig94351_1_1) or (L_digitata_M_contig4656_1_1) or (L_digitata_M_contig1161_5_1) or (L_digitata_M_contig800_2_1) or (L_digitata_M_contig22674_1_1) | -
6.3.5.7-RXN | L-glutamine + an L-glutamyl-[tRNAGln] + ATP + H2O -> ADP + L-glutamate + an L-glutaminyl-[tRNAGln] + phosphate + H+ | cytosol | - | (L_digitata_M_contig106789_1_1 and L_digitata_M_contig12906_1_2) or (L_digitata_M_contig15897_1_1) or (L_digitata_M_contig45332_2_1) or (L_digitata_M_contig7282_2_1) or (L_digitata_M_contig61651_1_1) or (L_digitata_M_contig1077_1_1) or (L_digitata_M_contig75030_1_1) or (L_digitata_M_contig9542_1_1) or (L_digitata_M_contig13056_2_1) or (L_digitata_M_contig143143_1_1) or (L_digitata_M_contig61651_2_1) or (L_digitata_M_contig138905_1_1 and L_digitata_M_contig100210_1_1) or (L_digitata_M_contig106789_1_1 and L_digitata_M_contig12906_1_2 and L_digitata_M_contig61651_1_1) or (L_digitata_M_contig144306_1_1 and L_digitata_M_contig109886_1_1 and L_digitata_M_contig61651_1_1 and L_digitata_M_contig12906_1_2 and L_digitata_M_contig106789_1_1 and L_digitata_M_contig154033_1_1) or (L_digitata_M_contig106789_1_1) or (L_digitata_M_contig98853_1_1) or (L_digitata_M_contig82517_1_1) or (L_digitata_M_contig138905_1_1 and L_digitata_M_contig61651_2_1 and L_digitata_M_contig100210_1_1) or (L_digitata_M_contig112571_1_1) or (L_digitata_M_contig83962_1_1) or (L_digitata_M_contig147566_1_1) or (L_digitata_M_contig149214_1_1) or (L_digitata_M_contig82945_1_1) or (L_digitata_M_contig68796_2_1) or (L_digitata_M_contig76670_1_1) or (L_digitata_M_contig82477_2_1) or (L_digitata_M_contig142758_1_1) or (L_digitata_M_contig92940_1_1) | -
RXN-18998 | L-glutamine + ATP + H2O -> N5-phospho-L-glutamine + AMP + phosphate + 2 H+ | cytosol | - | (L_digitata_M_contig140962_1_1 and L_digitata_M_contig95188_1_1 and L_digitata_M_contig39626_1_1 and L_digitata_M_contig28088_5_1 and L_digitata_M_contig75164_1_1 and L_digitata_M_contig21639_1_1 and L_digitata_M_contig123732_1_1 and L_digitata_M_contig61318_1_1 and L_digitata_M_contig28088_3_1 and L_digitata_M_contig53873_1_1) or (L_digitata_M_contig38383_1_1 and L_digitata_M_contig91725_1_1 and L_digitata_M_contig111516_1_1) or (L_digitata_M_contig120994_1_1 and L_digitata_M_contig55474_3_1) | -
L-Glutamate-ABC transport | ATP [cytosol] + L-glutamate [extracellular] + H2O [cytosol] -> ADP [cytosol] + phosphate [cytosol] + L-glutamate [cytosol] + H+ [cytosol] | several | - | L_digitata_M_contig90269_1_1 | -
L-Histidine-ABC transport | ATP [cytosol] + L-histidine [extracellular] + H2O [cytosol] -> ADP [cytosol] + phosphate [cytosol] + L-histidine [cytosol] + H+ [cytosol] | several | - | L_digitata_M_contig90269_1_1 | -
RXN-14438 | S-adenosyl-L-methionine + L-histidine -> Nα-methyl-L-histidine + S-adenosyl-L-homocysteine + H+ | cytosol | - | L_digitata_M_contig59021_1_1 | -
S-adenosyl-L-methionine:Nalpha-methyl-L-histidine Nalpha-methyltransferase | S-adenosyl-L-methionine + Nα-methyl-L-histidine -> Nα,Nα-dimethyl-L-histidine + S-adenosyl-L-homocysteine + H+ | cytosol | - | L_digitata_M_contig59021_1_1 | -
S-Adenosyl-L-methionine:Nalpha,Nalpha-dimethyl-L-histidine | S-adenosyl-L-methionine + Nα,Nα-dimethyl-L-histidine -> hercynine + S-adenosyl-L-homocysteine + H+ | cytosol | - | L_digitata_M_contig59021_1_1 | -
ABC-2-RXN | H2O [cytosol] + ATP [cytosol] + L-arabinose [extracellular] -> phosphate [cytosol] + ADP [cytosol] + H+ [cytosol] + L-arabinose [cytosol] | several | - | (L_digitata_M_contig96771_1_1 and L_digitata_M_contig115589_1_1) or (L_digitata_M_contig135047_1_1) or (L_digitata_M_contig86997_1_1 and L_digitata_M_contig115066_1_1 and L_digitata_M_contig96080_2_1 and L_digitata_M_contig84930_1_1 and L_digitata_M_contig134460_2_1 and L_digitata_M_contig137492_1_1 and L_digitata_M_contig64390_2_1 and L_digitata_M_contig146414_1_1 and L_digitata_M_contig118017_1_1 and L_digitata_M_contig143893_2_1 and L_digitata_M_contig73785_1_1 and L_digitata_M_contig150098_1_1 and L_digitata_M_contig113784_1_1 and L_digitata_M_contig63887_1_1) or (L_digitata_M_contig93417_1_1) or (L_digitata_M_contig94782_1_1 and L_digitata_M_contig135047_1_1 and L_digitata_M_contig85760_1_1) or (L_digitata_M_contig130900_1_1 and L_digitata_M_contig89362_1_1 and L_digitata_M_contig115341_1_1) or (L_digitata_M_contig93417_1_1 and L_digitata_M_contig138368_1_1) or (L_digitata_M_contig94782_1_1 and L_digitata_M_contig85760_1_1) or (L_digitata_M_contig144630_1_1) or (L_digitata_M_contig99257_1_1) | -
Nickel-ABC transport | ATP [cytosol] + Ni2+ [extracellular] + H2O [cytosol] -> phosphate [cytosol] + Ni2+ [cytosol] + ADP [cytosol] + H+ [cytosol] | several | - | L_digitata_M_contig73962_1_1 and L_digitata_M_contig46763_1_1 | -
ABC-23-RXN.cp | ATP [cytosol] + an alkylphosphonate [extracellular] + H2O [cytosol] -> ADP [cytosol] + an alkylphosphonate [cytosol] + H+ [cytosol] + phosphate [cytosol] | several | - | (L_digitata_M_contig69172_1_1) or (L_digitata_M_contig60145_3_1) | -
Spermidine-ABC transport | ATP [cytosol] + spermidine [extracellular] + H2O [cytosol] -> ADP [cytosol] + phosphate [cytosol] + spermidine [cytosol] + H+ [cytosol] | several | - | L_digitata_M_contig73962_1_1 and L_digitata_M_contig46763_1_1 | -
[eIF5A-precursor]-lysine:spermidine 4-aminobutyltransferase (propane-1,3-diamine-forming) | spermidine + an [eIF5A-precursor]-lysine -> an [eIF5A-precursor]-deoxyhypusine + propane-1,3-diamine + H+ | cytosol | - | (L_digitata_M_contig2193_1_3 and L_digitata_M_contig131579_2_1) or (L_digitata_M_contig92108_1_1) | -
thermospermine synthase | S-adenosyl 3-(methylsulfanyl)propylamine + spermidine -> S-methyl-5'-thioadenosine + thermospermine + H+ | cytosol | - | (L_digitata_M_contig31039_1_1) or (L_digitata_M_contig108191_2_1) | -
Putrescine-ABC transport | ATP [cytosol] + H2O [cytosol] + putrescine [extracellular] -> ADP [cytosol] + phosphate [cytosol] + putrescine [cytosol] + H+ [cytosol] | several | - | L_digitata_M_contig73962_1_1 and L_digitata_M_contig46763_1_1 | -
Carbamoyl-phosphate:putrescine carbamoyltransferase | putrescine + carbamoyl phosphate <-> H+ + phosphate + N-carbamoylputrescine | cytosol | - | L_digitata_M_contig73686_1_1 | -
Orthophosphate-ABC transport | ATP [cytosol] + phosphate [extracellular] + H2O [cytosol] -> ADP [cytosol] + 2 phosphate [cytosol] + H+ [cytosol] | several | - | (L_digitata_M_contig81085_1_1) or (L_digitata_M_contig95444_2_1) | -
L-Lysine-ABC transport | ATP [cytosol] + L-lysine [extracellular] + H2O [cytosol] -> ADP [cytosol] + phosphate [cytosol] + L-lysine [cytosol] + H+ [cytosol] | several | - | L_digitata_M_contig90269_1_1 | -
L-lysine:[tRNAIle2]-cytidine34 ligase (AMP-forming) | a cytidine34 in tRNAIle2 + L-lysine + ATP -> a lysidine34 in tRNAIle2 + AMP + diphosphate + 2 H+ | cytosol | - | (L_digitata_M_contig60761_2_1) or (L_digitata_M_contig101640_1_1) or (L_digitata_M_contig3959_1_4) or (L_digitata_M_contig104410_1_1) or (L_digitata_M_contig72940_1_1) or (L_digitata_M_contig141862_1_1) or (L_digitata_M_contig155381_2_1) or (L_digitata_M_contig133157_1_1) | -
xylose ABC transporter | ATP [cytosol] + H2O [cytosol] + D-xylose [extracellular] -> ADP [cytosol] + phosphate [cytosol] + H+ [cytosol] + D-xylose [cytosol] | several | - | (L_digitata_M_contig96771_1_1 and L_digitata_M_contig115589_1_1) or (L_digitata_M_contig135047_1_1) or (L_digitata_M_contig86997_1_1 and L_digitata_M_contig115066_1_1 and L_digitata_M_contig96080_2_1 and L_digitata_M_contig84930_1_1 and L_digitata_M_contig134460_2_1 and L_digitata_M_contig137492_1_1 and L_digitata_M_contig64390_2_1 and L_digitata_M_contig146414_1_1 and L_digitata_M_contig118017_1_1 and L_digitata_M_contig143893_2_1 and L_digitata_M_contig73785_1_1 and L_digitata_M_contig150098_1_1 and L_digitata_M_contig113784_1_1 and L_digitata_M_contig63887_1_1) or (L_digitata_M_contig93417_1_1) or (L_digitata_M_contig94782_1_1 and L_digitata_M_contig135047_1_1 and L_digitata_M_contig85760_1_1) or (L_digitata_M_contig130900_1_1 and L_digitata_M_contig89362_1_1 and L_digitata_M_contig115341_1_1) or (L_digitata_M_contig93417_1_1 and L_digitata_M_contig138368_1_1) or (L_digitata_M_contig94782_1_1 and L_digitata_M_contig85760_1_1) or (L_digitata_M_contig144630_1_1) or (L_digitata_M_contig99257_1_1) | -
L-Ornithine-ABC transport | ATP [cytosol] + L-ornithine [extracellular] + H2O [cytosol] -> ADP [cytosol] + phosphate [cytosol] + L-ornithine [cytosol] + H+ [cytosol] | several | - | L_digitata_M_contig90269_1_1 | -
L-Arginine-ABC transport | ATP [cytosol] + L-arginine [extracellular] + H2O [cytosol] -> ADP [cytosol] + phosphate [cytosol] + L-arginine [cytosol] + H+ [cytosol] | several | - | L_digitata_M_contig90269_1_1 | -
Thiosulfate-ABC transport | ATP [cytosol] + thiosulfate [extracellular] + H2O [cytosol] -> ADP [cytosol] + phosphate [cytosol] + thiosulfate [cytosol] + H+ [cytosol] | several | - | (L_digitata_M_contig73962_1_1 and L_digitata_M_contig46763_1_1) or (L_digitata_M_contig147025_1_1) or (L_digitata_M_contig124481_1_1) or (L_digitata_M_contig57263_1_1) | -
Sulfate-ABC transport | ATP [cytosol] + sulfate [extracellular] + H2O [cytosol] -> ADP [cytosol] + sulfate [cytosol] + phosphate [cytosol] + H+ [cytosol] | several | - | (L_digitata_M_contig73962_1_1 and L_digitata_M_contig46763_1_1) or (L_digitata_M_contig147025_1_1) or (L_digitata_M_contig124481_1_1) or (L_digitata_M_contig57263_1_1) | -
Acetylcholine aectylhydrolase | H2O + acetylcholine -> H+ + acetate + choline | cytosol | - | (L_digitata_M_contig115713_2_1 and L_digitata_M_contig26066_1_1 and L_digitata_M_contig33186_1_1 and L_digitata_M_contig76991_1_1 and L_digitata_M_contig49438_1_1 and L_digitata_M_contig51464_1_1) or (L_digitata_M_contig49438_1_1 and L_digitata_M_contig115713_2_1 and L_digitata_M_contig26066_1_1) or (L_digitata_M_contig33186_1_1) or (L_digitata_M_contig115713_2_1 and L_digitata_M_contig26066_1_1) or (L_digitata_M_contig76991_1_1) or (L_digitata_M_contig115713_2_1) or (L_digitata_M_contig26066_1_1) or (L_digitata_M_contig49438_1_1) | -
N-acylpeptide hydrolase | an N-acylated peptide + H2O -> an N-acylated amino acid + a peptide | cytosol | - | (L_digitata_M_contig3351_2_1) or (L_digitata_M_contig130145_1_1 and L_digitata_M_contig152634_1_1) or (L_digitata_M_contig94343_1_1) | -
acylglycerone-phosphate reductase | 1-palmitoylglycerone 3-phosphate + NADPH + H+ -> 1-palmitoyl-sn-glycerol 3-phosphate + NADP+ | cytosol | - | L_digitata_M_contig5255_5_2 | -
acyl-[acyl-carrier protein]:O-(2-acyl-sn-glycero-3-phospho)-ethanolamine O-acyltransferase | an acyl-[acyl-carrier protein] + a 1-lysophosphatidylethanolamine <-> a soluble [acyl-carrier protein] + a phosphatidylethanolamine | cytosol | - | (L_digitata_M_contig144997_1_1) or (L_digitata_M_contig143164_1_1) | -
acyl-[acyl-carrier-protein] synthetase (n-C14:0) | tetradecanoate + a soluble [acyl-carrier protein] + ATP -> a myristoyl-[acp] + AMP + diphosphate | cytosol | - | (L_digitata_M_contig56730_1_1) or (L_digitata_M_contig81108_1_1) or (L_digitata_M_contig81108_1_1 and L_digitata_M_contig56731_1_2 and L_digitata_M_contig62840_1_1 and L_digitata_M_contig51718_1_1 and L_digitata_M_contig46893_1_1 and L_digitata_M_contig56730_1_1 and L_digitata_M_contig150137_1_1) or (L_digitata_M_contig46893_1_1 and L_digitata_M_contig56730_1_1 and L_digitata_M_contig150137_1_1 and L_digitata_M_contig81108_1_1) or (L_digitata_M_contig51718_1_1 and L_digitata_M_contig62840_1_1) or (L_digitata_M_contig144997_1_1) or (L_digitata_M_contig51718_1_1 and L_digitata_M_contig62840_1_1 and L_digitata_M_contig56731_1_2) or (L_digitata_M_contig56731_1_2) | -
RXN-22671 | a (2E)-unsaturated fatty acid + a soluble [acyl-carrier protein] + ATP -> diphosphate + a (2E)-unsaturated fatty acyl-[acp] + AMP | cytosol | - | (L_digitata_M_contig101987_2_1 and L_digitata_M_contig152430_1_1 and L_digitata_M_contig128606_1_1) or (L_digitata_M_contig6343_1_2) or (L_digitata_M_contig148760_1_1) or (L_digitata_M_contig42345_1_1) or (L_digitata_M_contig22512_1_1) or (L_digitata_M_contig148760_1_1 and L_digitata_M_contig22512_2_1 and L_digitata_M_contig128606_1_1 and L_digitata_M_contig101987_2_1 and L_digitata_M_contig6343_1_2 and L_digitata_M_contig152430_1_1 and L_digitata_M_contig42345_1_1 and L_digitata_M_contig22512_1_1) | -
RXN-22676 | a (3R)-3-isocyanyl-fatty acid + a soluble [acyl-carrier protein] + ATP -> a (3R)-3-isocyanyl-fatty acyl-[acp] + AMP + diphosphate | cytosol | - | (L_digitata_M_contig101987_2_1 and L_digitata_M_contig152430_1_1 and L_digitata_M_contig128606_1_1) or (L_digitata_M_contig6343_1_2) or (L_digitata_M_contig148760_1_1) or (L_digitata_M_contig148760_1_1 and L_digitata_M_contig22512_2_1 and L_digitata_M_contig128606_1_1 and L_digitata_M_contig101987_2_1 and L_digitata_M_contig6343_1_2 and L_digitata_M_contig152430_1_1 and L_digitata_M_contig42345_1_1 and L_digitata_M_contig22512_1_1) or (L_digitata_M_contig42345_1_1) or (L_digitata_M_contig22512_1_1) | -
RXN-14379 | a phosphatidylethanolamine + lipid A-core oligosaccharide (E. coli K-12 core type) + H+ -> a 1,2-diacyl-sn-glycerol + lipid A-core oligosaccharide pyrophosphoethanolamine | cytosol | - | L_digitata_M_contig112997_1_1 | -
RXN-16282 | a phosphatidylethanolamine + lipid A (E. coli) + H+ -> a 1,2-diacyl-sn-glycerol + lipid A 4'-(2-aminoethyl diphosphate) (E. coli) | cytosol | - | L_digitata_M_contig112997_1_1 | -
RXN-16283 | a phosphatidylethanolamine + lipid A (E. coli) + H+ -> a 1,2-diacyl-sn-glycerol + lipid A 1-(2-aminoethyl diphosphate) (E. coli) | cytosol | - | L_digitata_M_contig112997_1_1 | -
RXN-16284 | a phosphatidylethanolamine + lipid A 1-(2-aminoethyl diphosphate) (E. coli) + H+ -> a 1,2-diacyl-sn-glycerol + lipid A 1,4'-bis(2-aminoethyl diphosphate) (E. coli) | cytosol | - | L_digitata_M_contig112997_1_1 | -
1,3-diphosphoglycerate phosphatase | H2O + an acyl phosphate -> phosphate + a carboxylate + H+ | cytosol | - | (L_digitata_M_contig56760_1_1 and L_digitata_M_contig116370_2_1) or (L_digitata_M_contig27572_2_1) or (L_digitata_M_contig64111_2_1 and L_digitata_M_contig85244_2_1) or (L_digitata_M_contig2397_2_1) | -
3-acylpyruvate acylhydrolase | a 3-acylpyruvate + H2O -> a carboxylate + pyruvate + H+ | cytosol | - | L_digitata_M_contig103381_1_1 and L_digitata_M_contig152437_1_1 and L_digitata_M_contig112626_1_1 and L_digitata_M_contig135387_1_1 and L_digitata_M_contig83052_2_1 and L_digitata_M_contig114851_2_1 and L_digitata_M_contig109190_1_1 | -
ATP pyrophosphate-lyase (cyclizing) | ATP -> cyclic-AMP + diphosphate | cytosol | - | (L_digitata_M_contig41570_1_1 and L_digitata_M_contig24713_1_1 and L_digitata_M_contig48979_1_1) or (L_digitata_M_contig8704_1_1) or (L_digitata_M_contig153982_1_1) or (L_digitata_M_contig9028_2_1 and L_digitata_M_contig9028_1_1) or (L_digitata_M_contig852_1_2) or (L_digitata_M_contig92374_1_1 and L_digitata_M_contig123288_1_1) or (L_digitata_M_contig10167_1_1) or (L_digitata_M_contig20966_4_1) or (L_digitata_M_contig41377_1_1) or (L_digitata_M_contig6502_2_1) or (L_digitata_M_contig41570_1_1 and L_digitata_M_contig24713_1_1 and L_digitata_M_contig48979_1_1 and L_digitata_M_contig10167_1_1) or (L_digitata_M_contig41570_1_1 and L_digitata_M_contig48979_1_1) or (L_digitata_M_contig24713_1_1) or (L_digitata_M_contig13990_2_1 and L_digitata_M_contig144226_1_1 and L_digitata_M_contig18039_1_1 and L_digitata_M_contig13990_1_1) or (L_digitata_M_contig36299_1_1) or (L_digitata_M_contig124467_2_1) or (L_digitata_M_contig48979_1_1) or (L_digitata_M_contig137510_1_1) or (L_digitata_M_contig132994_1_1) or (L_digitata_M_contig142009_1_1) or (L_digitata_M_contig90838_1_1 and L_digitata_M_contig145038_1_1) or (L_digitata_M_contig77453_1_1) or (L_digitata_M_contig128040_1_1) or (L_digitata_M_contig127764_1_1 and L_digitata_M_contig154218_1_1) or (L_digitata_M_contig51530_2_1) or (L_digitata_M_contig85481_1_1 and L_digitata_M_contig142736_1_1) or (L_digitata_M_contig95516_1_1 and L_digitata_M_contig121853_2_1 and L_digitata_M_contig80844_2_1 and L_digitata_M_contig92967_2_1 and L_digitata_M_contig77077_2_1) or (L_digitata_M_contig852_1_2 and L_digitata_M_contig149658_1_1) or (L_digitata_M_contig1541_3_1) or (L_digitata_M_contig21800_1_1 and L_digitata_M_contig30659_1_1) or (L_digitata_M_contig9028_2_1) or (L_digitata_M_contig11258_1_1) or (L_digitata_M_contig148942_1_1) or (L_digitata_M_contig148626_1_1 and L_digitata_M_contig128873_1_1 and L_digitata_M_contig138745_1_1 and L_digitata_M_contig133280_2_1 and L_digitata_M_contig54518_1_1 and L_digitata_M_contig108480_1_1) or (L_digitata_M_contig8014_6_1 and L_digitata_M_contig78308_1_1 and L_digitata_M_contig25991_2_1) or (L_digitata_M_contig129051_1_1) or (L_digitata_M_contig148719_1_1) or (L_digitata_M_contig95488_1_1) or (L_digitata_M_contig107180_1_1) or (L_digitata_M_contig57103_1_1) or (L_digitata_M_contig136875_2_1) or (L_digitata_M_contig145747_1_1) or (L_digitata_M_contig65979_1_1) or (L_digitata_M_contig150714_1_1) | -